fructose-1,6-bisphosphatase deficiency
Mus musculus, Rat Genome Database disease ontology annotations

A carbohydrate metabolic disorder that has material basis in a deficiency of fructose-1,6-bisphosphatase resulting in hypoglycemia and metabolic acidosis on fasting due to insufficient fructose bisphosphatase for gluconeogenesis.

Identifier: DOID:5204
Synonyms: autosomal recessive fructose 1,6-diphosphatase deficiency; Baker-Winegrad disease; FBP1D; fructose-1,6-bisphosphatase deficiencies; fructose-1,6-diphosphatase deficiencies; fructose-1,6-diphosphatase deficiency
Parent terms: is a carbohydrate metabolic disorder; is a Fructose Metabolism, Inborn Errors
Evidence codes: ISO sequence orthology

Genes annotated directly (2):
- Aldob (aldolase B, fructose-bisphosphate): ISO from ClinVar PMID:10024431; ISO from ClinVar PMID:25741868
- Fbp1 (fructose bisphosphatase 1): ISO from OMIM; ISO from ClinVar PMID:10234608; ISO from ClinVar PMID:11286391; 2 more
